S-adenosylmethioninamine biosynthesis in Paramaledivibacter caminithermalis DSM 15212

Class: Amine and polyamine biosynthesis. Proteins placed by automatic annotation (unreviewed entries).

Sub-pathway: S-adenosylmethioninamine from S-adenosyl-L-methionine
Step 1 of 1: adenosylmethionine decarboxylase (EC 4.1.1.50). Genes: speD (SAMN02745912_00402, A0A1M6KHF4)
  S-adenosyl-L-methionine + H(+) = S-adenosyl 3-(methylsulfanyl)propylamine + CO2 [RHEA:15981]
